Pdigitatum (Penicillium-GEMs): lipoate biosynthesis and incorporation (yeast)
Organism: Penicillium digitatum
5 reactions and 2 genes.
The model file names no subsystems; reactions are grouped by the subsystem or pathway that their identifiers have in BiGG, VMH, KEGG or MetaCyc, so a group may be only a fragment of its pathway.

reaction | equation | compartment | EC | gene rule | PMID
RXN-14950: no name ENZRXN-22144 | 2 a reduced [2Fe-2S] ferredoxin + a [glycine-cleavage complex H protein] N6-octanoyl-L-lysine + 2 a sulfurated + 2 S-adenosyl-L-methionine => 2 an oxidized [2Fe-2S] ferredoxin + 2 5'-deoxyadenosine + a [glycine-cleavage complex H protein] N6-lipoyl-L-lysine + 2 an unsulfurated + 2 L-methionine | CCO-CYTOSOL | - | 4967 | -
RXN-14958: no name ENZRXN-22149 | [2-oxoglutarate dehydrogenase E2 lipoyl-carrier protein]-L-lysine + octanoyl-CoA => H+ + CoA + a [2-oxoglutarate-dehydrogenase E2 protein] N6-octanoyl-L-lysine | CCO-CYTOSOL | - | 5531 | -
RXN-14959: no name ENZRXN-22146 | 2 a sulfurated + 2 a reduced [2Fe-2S] ferredoxin + a [2-oxoglutarate-dehydrogenase E2 protein] N6-octanoyl-L-lysine + 2 S-adenosyl-L-methionine => 2 an unsulfurated + 2 L-methionine + 2 5'-deoxyadenosine + 2 an oxidized [2Fe-2S] ferredoxin + a [2-oxoglutarate dehydrogenase E2 protein] N6-lipoyl-L-lysine | CCO-CYTOSOL | - | 4967 | -
RXN-14955: no name ENZRXN-22148 | [pyruvate dehydrogenase E2 lipoyl-carrier protein]-L-lysine + octanoyl-CoA => CoA + a [pyruvate dehydrogenase E2 protein] N6-octanoyl-L-lysine + H+ | CCO-CYTOSOL | - | 5531 | -
RXN-14957: no name ENZRXN-22145 | a [pyruvate dehydrogenase E2 protein] N6-octanoyl-L-lysine + 2 S-adenosyl-L-methionine + 2 a reduced [2Fe-2S] ferredoxin + 2 a sulfurated => a [pyruvate dehydrogenase E2 protein] N6-lipoyl-L-lysine + 2 an oxidized [2Fe-2S] ferredoxin + 2 5'-deoxyadenosine + 2 L-methionine + 2 an unsulfurated | CCO-CYTOSOL | - | 4967 | -